Organism: Durio zibethinus
Source: MapMan bin assignment (PLAZA 5.0)

Genes assigned to this bin (4):
Duzib150G0677 Duzib150G1512 Duzib168G1707 Duzib170G0395

MapMan bin: Protein homeostasis > ubiquitin-proteasome system > 26S proteasome > 20S core particle > alpha-type components > component alpha type-7
Identifier: 19.2.5.1.1.7
Parent bin: Protein homeostasis > ubiquitin-proteasome system > 26S proteasome > 20S core particle > alpha-type components
